A KEGG organism pathway
Organism: Candidatus Enterovibrio altilux (Prokaryotes > Bacteria > other Gammaproteobacteria > Enterovibrio)
Derived from the reference map by orthology, which does not show that the pathway is active here.

[Reaction sequence 1 (genes listed for only part of it)]
Step 1: Pyruvate => (S)-2-Acetolactate. (S)-2-Acetolactate + CO2 <=> 2 Pyruvate (R00226, EC 2.2.1.6). Catalysed by acetolactate synthase I/II/III large subunit: BTN50_1202.
Step 2: (S)-2-Acetolactate <=> 3-Hydroxy-3-methyl-2-oxobutanoic acid (R05071, EC 1.1.1.86). Catalysed by ketol-acid reductoisomerase: BTN50_0938.
Step 3: 3-Hydroxy-3-methyl-2-oxobutanoic acid <=> (R)-2,3-Dihydroxy-3-methylbutanoate. (R)-2,3-Dihydroxy-3-methylbutanoate + NADP+ <=> 3-Hydroxy-3-methyl-2-oxobutanoic acid + NADPH + H+ (R04440, EC 1.1.1.86). Catalysed by ketol-acid reductoisomerase: BTN50_0938.
- Alternative to steps 2-3: (S)-2-Acetolactate => (R)-2,3-Dihydroxy-3-methylbutanoate. (R)-2,3-Dihydroxy-3-methylbutanoate + NADP+ <=> (S)-2-Acetolactate + NADPH + H+ (R04439, EC 1.1.1.86). Catalysed by ketol-acid reductoisomerase: BTN50_0938.
Step 4: (R)-2,3-Dihydroxy-3-methylbutanoate => 3-Methyl-2-oxobutanoic acid. (R)-2,3-Dihydroxy-3-methylbutanoate <=> 3-Methyl-2-oxobutanoic acid + H2O (R04441, EC 4.2.1.9). Catalysed by dihydroxy-acid dehydratase: BTN50_0987.
Step 5: 3-Methyl-2-oxobutanoic acid => L-Valine. Reaction R01214. No gene is listed for this step.
Step 6: New starting compound: 2-Oxobutanoate => (S)-2-Aceto-2-hydroxybutanoate. Pyruvate + 2-Oxobutanoate <=> (S)-2-Aceto-2-hydroxybutanoate + CO2 (R08648, EC 2.2.1.6). Catalysed by acetolactate synthase I/II/III large subunit: BTN50_1202.
Step 7: (S)-2-Aceto-2-hydroxybutanoate <=> (R)-3-Hydroxy-3-methyl-2-oxopentanoate (R05069, EC 1.1.1.86). Catalysed by ketol-acid reductoisomerase: BTN50_0938.
Step 8: (R)-3-Hydroxy-3-methyl-2-oxopentanoate <=> (R)-2,3-Dihydroxy-3-methylpentanoate. (R)-2,3-Dihydroxy-3-methylpentanoate + NADP+ <=> (R)-3-Hydroxy-3-methyl-2-oxopentanoate + NADPH + H+ (R05068, EC 1.1.1.86). Catalysed by ketol-acid reductoisomerase: BTN50_0938.
Step 9: (R)-2,3-Dihydroxy-3-methylpentanoate => (S)-3-Methyl-2-oxopentanoic acid. (R)-2,3-Dihydroxy-3-methylpentanoate <=> (S)-3-Methyl-2-oxopentanoic acid + H2O (R05070, EC 4.2.1.9). Catalysed by dihydroxy-acid dehydratase: BTN50_0987.
Step 10: (S)-3-Methyl-2-oxopentanoic acid => L-Isoleucine. Reaction R02199. No gene is listed for this step.

Name of this pathway: Valine, leucine and isoleucine biosynthesis - Candidatus Enterovibrio altilux
KEGG pathway elux00290
Class: Metabolism > Amino acid metabolism
